MapMan bin: Cell division > DNA replication > organelle machinery > DNA primase and helicase (TWINKLE)
Species: Arabidopsis thaliana
Database: MapMan bin assignment (MapMan store resource 532)
Identifier: 13.1.6.2
Parent bin: Cell division > DNA replication > organelle machinery

Genes assigned to this bin (1):
- AT1G30680 (toprim domain-containing protein)
